A KEGG organism pathway
Organism: Plasmodium chabaudi (Eukaryotes > Protists > Alveolates > Apicomplexans)
Derived from the reference map by orthology, which does not show that the pathway is active here.
Only part of this genome's gene assignments is listed here.

## Reactions
- Hydrogen selenide => Selenophosphoric acid. ATP + Hydrogen selenide + H2O <=> AMP + Selenophosphoric acid + Orthophosphate (R03595, EC 2.7.9.3). Catalysed by selenide, water dikinase: PCHAS_0811900.
- L-Selenomethionine => Selenomethionyl-tRNA(Met). ATP + L-Selenomethionine + tRNA(Met) <=> AMP + Diphosphate + Selenomethionyl-tRNA(Met) (R04773, EC 6.1.1.10). Catalysed by methionyl-tRNA synthetase: PCHAS_0518800, PCHAS_1204000.

The pathway described above: Selenocompound metabolism - Plasmodium chabaudi
KEGG pathway pcb00450
Class: Metabolism > Metabolism of other amino acids
